Pyridoxal 5'-phosphate salvage in Parasphingorhabdus halotolerans

Class: Cofactor metabolism. Proteins placed by automatic annotation (unreviewed entries).

Sub-pathway: pyridoxal 5'-phosphate from pyridoxine 5'-phosphate
Step 1 of 1: pyridoxal 5'-phosphate synthase (EC 1.4.3.5). Genes: pdxH (HF685_09745, A0A6H2DPD4)
  pyridoxine 5'-phosphate + O2 = pyridoxal 5'-phosphate + H2O2 [RHEA:15149]
  pyridoxamine 5'-phosphate + O2 + H2O = pyridoxal 5'-phosphate + H2O2 + NH4(+) [RHEA:15817]
